# Arabinogalactan biosynthesis - Mycobacterium - Barrientosiimonas endolithica
KEGG pathway bei00572
Organism: Barrientosiimonas endolithica (Prokaryotes > Bacteria > Actinomycetota > Barrientosiimonas)
Projected from a reference pathway through KEGG orthologs, so not all of it need apply to this organism.
Class: Metabolism > Glycan biosynthesis and metabolism

Reactions
* Decaprenol phosphate + UDP-N-acetyl-D-glucosamine => GlcNAc-pyrophosphoryldecaprenol. UDP-N-acetyl-D-glucosamine + Decaprenol phosphate <=> UMP + GlcNAc-pyrophosphoryldecaprenol (R12075, EC 2.7.8.35). Catalysed by UDP-GlcNAc:undecaprenyl-phosphate/decaprenyl-phosphate GlcNAc-1-phosphate transferase: GCM100_08920.

Other genes on the map
* GCM100_18510: hypothetical protein [K16648; EC 2.4.2.-]
